Phenylacetate degradation in Bradyrhizobium erythrophlei

Class: Aromatic compound metabolism. Proteins placed by automatic annotation (unreviewed entries).

Member: phenylacetate--CoA ligase (EC 6.2.1.30). Genes: SAMN05444170_2405 (A0A1M7TQV7)
  2-phenylacetate + ATP + CoA = phenylacetyl-CoA + AMP + diphosphate [RHEA:20956]
